MapMan bin: Secondary metabolism > phenolics > flavonoid biosynthesis > aurones
Species: Sorghum bicolor
Database: MapMan bin assignment (PLAZA 5.0)
Identifier: 9.2.2.8
Parent bin: Secondary metabolism > phenolics > flavonoid biosynthesis
Child terms with annotated genes: Secondary metabolism > phenolics > flavonoid biosynthesis > aurones > aureusidin synthase (8)

Secondary metabolism > phenolics > flavonoid biosynthesis > aurones > aureusidin synthase (8):
- LOC8054733 (polyphenol oxidase, chloroplastic)
- LOC8056609 (polyphenol oxidase I, chloroplastic)
- LOC8057594 (polyphenol oxidase I, chloroplastic)
- LOC8067652 (polyphenol oxidase, chloroplastic)
- LOC8071138 (polyphenol oxidase I, chloroplastic)
- LOC8071139 (polyphenol oxidase II, chloroplastic)
- LOC8071140 (polyphenol oxidase I, chloroplastic)
- LOC8079268 (polyphenol oxidase I, chloroplastic)
